Organism: Treponema phagedenis. Proteins placed by automatic annotation (unreviewed entries).

Sub-pathway: isopentenyl diphosphate from 1-deoxy-D-xylulose 5-phosphate
Step 1 of 6: 1-deoxy-D-xylulose-5-phosphate reductoisomerase (EC 1.1.1.267). Genes: dxr (TPHV1_160038, A0A0B7GUM0)
  2-C-methyl-D-erythritol 4-phosphate + NADP(+) = 1-deoxy-D-xylulose 5-phosphate + NADPH + H(+) [RHEA:13717]
Step 3 of 6: 4-(cytidine 5'-diphospho)-2-C-methyl-D-erythritol kinase (EC 2.7.1.148). Genes: ispE (TPHV1_180052, A0A0B7GUZ6)
  4-CDP-2-C-methyl-D-erythritol + ATP = 4-CDP-2-C-methyl-D-erythritol 2-phosphate + ADP + H(+) [RHEA:18437]
Step 4 of 6: 2-C-methyl-D-erythritol 2,4-cyclodiphosphate synthase (EC 4.6.1.12). Genes: ispF (TPHV1_160055, A0A0B7GRL2)
  4-CDP-2-C-methyl-D-erythritol 2-phosphate = 2-C-methyl-D-erythritol 2,4-cyclic diphosphate + CMP [RHEA:23864]
Step 5 of 6: (E)-4-hydroxy-3-methylbut-2-enyl-diphosphate synthase (flavodoxin) (EC 1.17.7.3). Genes: ispG (TPHV1_210023, A0A0B7GXU9)
  (2E)-4-hydroxy-3-methylbut-2-enyl diphosphate + oxidized [flavodoxin] + H2O + 2 H(+) = 2-C-methyl-D-erythritol 2,4-cyclic diphosphate + reduced [flavodoxin] [RHEA:43604]
Step 6 of 6: 4-hydroxy-3-methylbut-2-enyl diphosphate reductase (EC 1.17.7.4). Genes: ispH (TPHV1_20092, A0A0B7GXB0)
  dimethylallyl diphosphate + 2 oxidized [2Fe-2S]-[ferredoxin] + H2O = (2E)-4-hydroxy-3-methylbut-2-enyl diphosphate + 2 reduced [2Fe-2S]-[ferredoxin] + 2 H(+) [RHEA:24825]
  isopentenyl diphosphate + 2 oxidized [2Fe-2S]-[ferredoxin] + H2O = (2E)-4-hydroxy-3-methylbut-2-enyl diphosphate + 2 reduced [2Fe-2S]-[ferredoxin] + 2 H(+) [RHEA:24488]

Pathway: isopentenyl diphosphate biosynthesis via DXP pathway (isoprenoid biosynthesis) in Treponema phagedenis.
